AGORA2 Nocardioides massiliensis GD13: Pentose phosphate pathway
Organism: Nocardioides massiliensis GD13
17 reactions and 18 genes.
Reactions are grouped by the subsystem they have in other AGORA2 strains.

reaction | equation | compartment | EC | gene rule | PMID
2-Deoxy-D-ribose-5-phosphate acetaldehyde-lyase | 2-deoxy-D-ribose 5-phosphate(2-) <-> Acetaldehyde + Glyceraldehyde 3-phosphate | cytoplasm | 4.1.2.4 | Nocardioides_massiliensis_GD13.RAST.CDS.356 | -
Transaldolase | Glyceraldehyde 3-phosphate + Sedoheptulose 7-phosphate <-> D-Erythrose 4-phosphate + D-Fructose 6-phosphate | cytoplasm | 2.2.1.2 | Nocardioides_massiliensis_GD13.RAST.CDS.1458 | -
Sedoheptulose 1,7-bisphosphate D-glyceraldehyde-3-phosphate-lyase | Sedoheptulose 1,7-bisphosphate <-> Dihydroxyacetone phosphate + D-Erythrose 4-phosphate | cytoplasm | 4.1.2.13 | Nocardioides_massiliensis_GD13.RAST.CDS.4171 | -
Transketolase | D-Erythrose 4-phosphate + D-xylulose 5-phosphate(2-) <-> D-Fructose 6-phosphate + Glyceraldehyde 3-phosphate | cytoplasm | 2.2.1.1 | Nocardioides_massiliensis_GD13.RAST.CDS.1459 | -
Transketolase | alpha-D-Ribose 5-phosphate + D-xylulose 5-phosphate(2-) <-> Glyceraldehyde 3-phosphate + Sedoheptulose 7-phosphate | cytoplasm | 2.2.1.1 | Nocardioides_massiliensis_GD13.RAST.CDS.1459 | -
ATPSedoheptulose 7-phosphate 1-phosphotransferase | ATP + Sedoheptulose 7-phosphate -> ADP + H+ + Sedoheptulose 1,7-bisphosphate | cytoplasm | 2.7.1.11 | Nocardioides_massiliensis_GD13.RAST.CDS.2274 or Nocardioides_massiliensis_GD13.RAST.CDS.3940 | -
beta-D-Glucose-6-phosphateNADP+ 1-oxoreductase | beta-D-glucose 6-phosphate + NADP+ <-> 6-phospho-D-glucono-1,5-lactone + H+ + NADPH | cytoplasm | 1.1.1.49 | Nocardioides_massiliensis_GD13.RAST.CDS.3637 or Nocardioides_massiliensis_GD13.RAST.CDS.2199 | -
Glucose 6-Phosphate Dehydrogenase | D-Glucose 6-phosphate + NADP+ <-> 6-phospho-D-glucono-1,5-lactone + H+ + NADPH | cytoplasm | 1.1.1.363, 1.1.1.49 | Nocardioides_massiliensis_GD13.RAST.CDS.3637 or Nocardioides_massiliensis_GD13.RAST.CDS.2199 | -
6-Phosphogluconolactonase | 6-phospho-D-glucono-1,5-lactone + H2O -> 6-Phospho-D-gluconate + H+ | cytoplasm | 3.1.1.31 | Nocardioides_massiliensis_GD13.RAST.CDS.995 | -
Phosphogluconate Dehydrogenase | 6-Phospho-D-gluconate + NADP+ -> CO2 + NADPH + D-ribulose 5-phosphate(2-) | cytoplasm | 1.1.1.351, 1.1.1.44 | Nocardioides_massiliensis_GD13.RAST.CDS.76 | -
Ribulose 5-Phosphate 3-Epimerase | D-ribulose 5-phosphate(2-) <-> D-xylulose 5-phosphate(2-) | cytoplasm | 5.1.3.1 | Nocardioides_massiliensis_GD13.RAST.CDS.2484 | -
Ribose-5-Phosphate Isomerase | alpha-D-Ribose 5-phosphate <-> D-ribulose 5-phosphate(2-) | cytoplasm | 5.3.1.6 | Nocardioides_massiliensis_GD13.RAST.CDS.2629 or Nocardioides_massiliensis_GD13.RAST.CDS.1999 or Nocardioides_massiliensis_GD13.RAST.CDS.1028 | -
phosphogluconate dehydrogenase, NAD-dependent | 6-Phospho-D-gluconate + NAD+ -> CO2 + NADH + D-ribulose 5-phosphate(2-) | cytoplasm | - | Nocardioides_massiliensis_GD13.RAST.CDS.76 | -
gluconokinase | ATP + D-gluconate -> 6-Phospho-D-gluconate + ADP + H+ | cytoplasm | 2.7.1.12 | Nocardioides_massiliensis_GD13.RAST.CDS.3109 | -
beta-D-Glucose:NAD+ 1-oxoreductase | beta D-glucose + NAD+ <-> Gluconolactone + H+ + NADH | cytoplasm | 1.1.1.47 | Nocardioides_massiliensis_GD13.RAST.CDS.3470 | -
beta-D-Glucose:NADP+ 1-oxoreductase | beta D-glucose + NADP+ <-> Gluconolactone + H+ + NADPH | cytoplasm | 1.1.1.47 | Nocardioides_massiliensis_GD13.RAST.CDS.3470 | -
Phosphoribosylpyrophosphate Synthetase | ATP + alpha-D-Ribose 5-phosphate <-> AMP + H+ + 5-Phospho-alpha-D-ribose 1-diphosphate | cytoplasm | 2.7.6.1 | Nocardioides_massiliensis_GD13.RAST.CDS.1077 or Nocardioides_massiliensis_GD13.RAST.CDS.2644 | -

Genes: Nocardioides_massiliensis_GD13.RAST.CDS.356, Nocardioides_massiliensis_GD13.RAST.CDS.4171, Nocardioides_massiliensis_GD13.RAST.CDS.3637, Nocardioides_massiliensis_GD13.RAST.CDS.2199, Nocardioides_massiliensis_GD13.RAST.CDS.76, Nocardioides_massiliensis_GD13.RAST.CDS.3109, Nocardioides_massiliensis_GD13.RAST.CDS.3470, Nocardioides_massiliensis_GD13.RAST.CDS.2274, Nocardioides_massiliensis_GD13.RAST.CDS.3940, Nocardioides_massiliensis_GD13.RAST.CDS.995, Nocardioides_massiliensis_GD13.RAST.CDS.1077, Nocardioides_massiliensis_GD13.RAST.CDS.2644, Nocardioides_massiliensis_GD13.RAST.CDS.2484, Nocardioides_massiliensis_GD13.RAST.CDS.2629, Nocardioides_massiliensis_GD13.RAST.CDS.1999, Nocardioides_massiliensis_GD13.RAST.CDS.1028, Nocardioides_massiliensis_GD13.RAST.CDS.1458, Nocardioides_massiliensis_GD13.RAST.CDS.1459